Organism: Acer truncatum
Source: MapMan bin assignment (PLAZA 5.0)

Subgroup 1 (1):
Atru.chr7.1627

Subgroup 2 (3):
Atru.chr10.2124, Atru.chr3.20, Atru.chr3.90

Cytosolic (2):
Atru.chr4.3177, Atru.chr5.865

MapMan bin: Lipid metabolism > glycerolipid biosynthesis > triacylglycerol > acyl-CoA:diacylglycerol acyltransferase activities
Identifier: 5.2.3.1
Parent bin: Lipid metabolism > glycerolipid biosynthesis > triacylglycerol
Child terms with annotated genes: Lipid metabolism > glycerolipid biosynthesis > triacylglycerol > acyl-CoA:diacylglycerol acyltransferase activities > acyl-CoA:diacylglycerol acyltransferase (DGAT1) (1); Lipid metabolism > glycerolipid biosynthesis > triacylglycerol > acyl-CoA:diacylglycerol acyltransferase activities > acyl-CoA:diacylglycerol acyltransferase (DGAT2) (3); Lipid metabolism > glycerolipid biosynthesis > triacylglycerol > acyl-CoA:diacylglycerol acyltransferase activities > cytosolic acyl-CoA:diacylglycerol acyltransferase (DGAT3) (2)
